# Fatty acid degradation - Mycolicibacterium smegmatis MC2 155
KEGG pathway msb00071
Organism: Mycolicibacterium smegmatis MC2 155 (Prokaryotes > Bacteria > Actinomycetota > Mycolicibacterium)
Derived from the reference map by orthology, which does not show that the pathway is active here.
Class: Metabolism > Lipid metabolism

[beta-Oxidation (module M00087, complete in this genome)]
(1) Palmitoyl-CoA => trans-Hexadec-2-enoyl-CoA. Palmitoyl-CoA + FAD <=> trans-Hexadec-2-enoyl-CoA + FADH2 (R01279, EC 1.3.3.6, 1.3.8.7, 1.3.8.8). Catalysed by acyl-CoA oxidase: LJ00_22140; acyl-CoA dehydrogenase: LJ00_00515, LJ00_02630, LJ00_03310, LJ00_10320, LJ00_10370, LJ00_14315, LJ00_16885, LJ00_20210, LJ00_23870, LJ00_23900, LJ00_23920, LJ00_27140; long-chain-acyl-CoA dehydrogenase: LJ00_25705.
(2) trans-Hexadec-2-enoyl-CoA <=> (S)-3-Hydroxyhexadecanoyl-CoA. (S)-3-Hydroxyhexadecanoyl-CoA <=> trans-Hexadec-2-enoyl-CoA + H2O (R04738, EC 4.2.1.17). Catalysed by enoyl-CoA hydratase: LJ00_05205, LJ00_11575, LJ00_15610, LJ00_23285, LJ00_26095; 3-hydroxyacyl-CoA dehydrogenase / enoyl-CoA hydratase / 3-hydroxybutyryl-CoA epimerase: LJ00_28285.
(3) (S)-3-Hydroxyhexadecanoyl-CoA <=> 3-Oxopalmitoyl-CoA. (S)-3-Hydroxyhexadecanoyl-CoA + NAD+ <=> 3-Oxopalmitoyl-CoA + NADH + H+ (R04737, EC 1.1.1.35). Catalysed by 3-hydroxyacyl-CoA dehydrogenase / enoyl-CoA hydratase / 3-hydroxybutyryl-CoA epimerase: LJ00_28285.
(4) 3-Oxopalmitoyl-CoA <=> Tetradecanoyl-CoA + Acetyl-CoA. Tetradecanoyl-CoA + Acetyl-CoA <=> CoA + 3-Oxopalmitoyl-CoA (R03991, EC 2.3.1.16). Catalysed by acetyl-CoA acyltransferase: LJ00_14990, LJ00_23905, LJ00_25715, LJ00_29645, LJ00_29705.
(5) Tetradecanoyl-CoA => trans-Tetradec-2-enoyl-CoA. Tetradecanoyl-CoA + FAD <=> trans-Tetradec-2-enoyl-CoA + FADH2 (R03990, EC 1.3.3.6, 1.3.8.7, 1.3.8.8). Catalysed by acyl-CoA oxidase: LJ00_22140; acyl-CoA dehydrogenase: LJ00_00515, LJ00_02630, LJ00_03310, LJ00_10320, LJ00_10370, LJ00_14315, LJ00_16885, LJ00_20210, LJ00_23870, LJ00_23900, LJ00_23920, LJ00_27140; long-chain-acyl-CoA dehydrogenase: LJ00_25705.
(6) trans-Tetradec-2-enoyl-CoA <=> (S)-3-Hydroxytetradecanoyl-CoA. (S)-3-Hydroxytetradecanoyl-CoA <=> trans-Tetradec-2-enoyl-CoA + H2O (R04740, EC 4.2.1.17). Catalysed by enoyl-CoA hydratase: LJ00_05205, LJ00_11575, LJ00_15610, LJ00_23285, LJ00_26095; 3-hydroxyacyl-CoA dehydrogenase / enoyl-CoA hydratase / 3-hydroxybutyryl-CoA epimerase: LJ00_28285.
(7) (S)-3-Hydroxytetradecanoyl-CoA <=> 3-Oxotetradecanoyl-CoA. (S)-3-Hydroxytetradecanoyl-CoA + NAD+ <=> 3-Oxotetradecanoyl-CoA + NADH (R04739, EC 1.1.1.35). Catalysed by 3-hydroxyacyl-CoA dehydrogenase / enoyl-CoA hydratase / 3-hydroxybutyryl-CoA epimerase: LJ00_28285.
(8) 3-Oxotetradecanoyl-CoA <=> Lauroyl-CoA + Acetyl-CoA. Lauroyl-CoA + Acetyl-CoA <=> CoA + 3-Oxotetradecanoyl-CoA (R03858, EC 2.3.1.16). Catalysed by acetyl-CoA acyltransferase: LJ00_14990, LJ00_23905, LJ00_25715, LJ00_29645, LJ00_29705.
(9) Lauroyl-CoA => 2-trans-Dodecenoyl-CoA. Lauroyl-CoA + FAD <=> 2-trans-Dodecenoyl-CoA + FADH2 (R03857, EC 1.3.3.6, 1.3.8.7, 1.3.8.8). Catalysed by acyl-CoA oxidase: LJ00_22140; acyl-CoA dehydrogenase: LJ00_00515, LJ00_02630, LJ00_03310, LJ00_10320, LJ00_10370, LJ00_14315, LJ00_16885, LJ00_20210, LJ00_23870, LJ00_23900, LJ00_23920, LJ00_27140; long-chain-acyl-CoA dehydrogenase: LJ00_25705.
(10) 2-trans-Dodecenoyl-CoA <=> (S)-3-Hydroxydodecanoyl-CoA. (S)-3-Hydroxydodecanoyl-CoA <=> 2-trans-Dodecenoyl-CoA + H2O (R04170, EC 4.2.1.17). Catalysed by enoyl-CoA hydratase: LJ00_05205, LJ00_11575, LJ00_15610, LJ00_23285, LJ00_26095; 3-hydroxyacyl-CoA dehydrogenase / enoyl-CoA hydratase / 3-hydroxybutyryl-CoA epimerase: LJ00_28285.
(11) (S)-3-Hydroxydodecanoyl-CoA <=> 3-Oxododecanoyl-CoA. (S)-3-Hydroxydodecanoyl-CoA + NAD+ <=> 3-Oxododecanoyl-CoA + NADH + H+ (R04741, EC 1.1.1.35). Catalysed by 3-hydroxyacyl-CoA dehydrogenase / enoyl-CoA hydratase / 3-hydroxybutyryl-CoA epimerase: LJ00_28285.
(12) 3-Oxododecanoyl-CoA <=> Decanoyl-CoA + Acetyl-CoA. Decanoyl-CoA + Acetyl-CoA <=> CoA + 3-Oxododecanoyl-CoA (R04742, EC 2.3.1.16). Catalysed by acetyl-CoA acyltransferase: LJ00_14990, LJ00_23905, LJ00_25715, LJ00_29645, LJ00_29705.
(13) Decanoyl-CoA => trans-Dec-2-enoyl-CoA. Decanoyl-CoA + FAD <=> trans-Dec-2-enoyl-CoA + FADH2 (R04754, EC 1.3.3.6, 1.3.8.7, 1.3.8.8). Catalysed by acyl-CoA oxidase: LJ00_22140; acyl-CoA dehydrogenase: LJ00_00515, LJ00_02630, LJ00_03310, LJ00_10320, LJ00_10370, LJ00_14315, LJ00_16885, LJ00_20210, LJ00_23870, LJ00_23900, LJ00_23920, LJ00_27140; long-chain-acyl-CoA dehydrogenase: LJ00_25705.
(14) trans-Dec-2-enoyl-CoA <=> (S)-Hydroxydecanoyl-CoA. (S)-Hydroxydecanoyl-CoA <=> trans-Dec-2-enoyl-CoA + H2O (R04744, EC 4.2.1.17). Catalysed by enoyl-CoA hydratase: LJ00_05205, LJ00_11575, LJ00_15610, LJ00_23285, LJ00_26095; 3-hydroxyacyl-CoA dehydrogenase / enoyl-CoA hydratase / 3-hydroxybutyryl-CoA epimerase: LJ00_28285.
(15) (S)-Hydroxydecanoyl-CoA <=> 3-Oxodecanoyl-CoA. Reaction R04743. No gene is listed for this step.
(16) 3-Oxodecanoyl-CoA <=> Octanoyl-CoA + Acetyl-CoA. Octanoyl-CoA + Acetyl-CoA <=> CoA + 3-Oxodecanoyl-CoA (R03778, EC 2.3.1.16). Catalysed by acetyl-CoA acyltransferase: LJ00_14990, LJ00_23905, LJ00_25715, LJ00_29645, LJ00_29705.
(17) Octanoyl-CoA => trans-Oct-2-enoyl-CoA. Octanoyl-CoA + FAD <=> trans-Oct-2-enoyl-CoA + FADH2 (R03777, EC 1.3.3.6, 1.3.8.7, 1.3.8.8). Catalysed by acyl-CoA oxidase: LJ00_22140; acyl-CoA dehydrogenase: LJ00_00515, LJ00_02630, LJ00_03310, LJ00_10320, LJ00_10370, LJ00_14315, LJ00_16885, LJ00_20210, LJ00_23870, LJ00_23900, LJ00_23920, LJ00_27140; long-chain-acyl-CoA dehydrogenase: LJ00_25705.
(18) trans-Oct-2-enoyl-CoA <=> (S)-3-Hydroxyoctanoyl-CoA. (S)-3-Hydroxyoctanoyl-CoA <=> trans-Oct-2-enoyl-CoA + H2O (R04746, EC 4.2.1.17). Catalysed by enoyl-CoA hydratase: LJ00_05205, LJ00_11575, LJ00_15610, LJ00_23285, LJ00_26095; 3-hydroxyacyl-CoA dehydrogenase / enoyl-CoA hydratase / 3-hydroxybutyryl-CoA epimerase: LJ00_28285.
(19) (S)-3-Hydroxyoctanoyl-CoA <=> 3-Oxooctanoyl-CoA. (S)-3-Hydroxyoctanoyl-CoA + NAD+ <=> 3-Oxooctanoyl-CoA + NADH + H+ (R04745, EC 1.1.1.35). Catalysed by 3-hydroxyacyl-CoA dehydrogenase / enoyl-CoA hydratase / 3-hydroxybutyryl-CoA epimerase: LJ00_28285.
(20) 3-Oxooctanoyl-CoA <=> Hexanoyl-CoA + Acetyl-CoA. Hexanoyl-CoA + Acetyl-CoA <=> CoA + 3-Oxooctanoyl-CoA (R04747, EC 2.3.1.16). Catalysed by acetyl-CoA acyltransferase: LJ00_14990, LJ00_23905, LJ00_25715, LJ00_29645, LJ00_29705.
(21) Hexanoyl-CoA => trans-Hex-2-enoyl-CoA. Hexanoyl-CoA + FAD <=> trans-Hex-2-enoyl-CoA + FADH2 (R04751, EC 1.3.3.6, 1.3.8.7, 1.3.8.8). Catalysed by acyl-CoA oxidase: LJ00_22140; acyl-CoA dehydrogenase: LJ00_00515, LJ00_02630, LJ00_03310, LJ00_10320, LJ00_10370, LJ00_14315, LJ00_16885, LJ00_20210, LJ00_23870, LJ00_23900, LJ00_23920, LJ00_27140; long-chain-acyl-CoA dehydrogenase: LJ00_25705.
(22) trans-Hex-2-enoyl-CoA <=> (S)-Hydroxyhexanoyl-CoA. (S)-Hydroxyhexanoyl-CoA <=> trans-Hex-2-enoyl-CoA + H2O (R04749, EC 4.2.1.17). Catalysed by enoyl-CoA hydratase: LJ00_05205, LJ00_11575, LJ00_15610, LJ00_23285, LJ00_26095; 3-hydroxyacyl-CoA dehydrogenase / enoyl-CoA hydratase / 3-hydroxybutyryl-CoA epimerase: LJ00_28285.
(23) (S)-Hydroxyhexanoyl-CoA <=> 3-Oxohexanoyl-CoA. (S)-Hydroxyhexanoyl-CoA + NAD+ <=> 3-Oxohexanoyl-CoA + NADH + H+ (R04748, EC 1.1.1.35). Catalysed by 3-hydroxyacyl-CoA dehydrogenase / enoyl-CoA hydratase / 3-hydroxybutyryl-CoA epimerase: LJ00_28285.
(24) 3-Oxohexanoyl-CoA <=> Butanoyl-CoA + Acetyl-CoA. Acetyl-CoA + Butanoyl-CoA <=> CoA + 3-Oxohexanoyl-CoA (R01177, EC 2.3.1.16, 2.3.1.9). Catalysed by acetyl-CoA C-acetyltransferase: LJ00_01865, LJ00_09465, LJ00_10990, LJ00_11070, LJ00_11130, LJ00_17945, LJ00_24330, LJ00_26075, LJ00_27295, LJ00_27730, LJ00_28290, LJ00_29290, LJ00_29645, LJ00_29705; acetyl-CoA acyltransferase: LJ00_14990, LJ00_23905, LJ00_25715, LJ00_29645, LJ00_29705.
(25) Butanoyl-CoA => Crotonoyl-CoA. Butanoyl-CoA + FAD <=> FADH2 + Crotonoyl-CoA (R01175, EC 1.3.3.6, 1.3.8.7). Catalysed by acyl-CoA oxidase: LJ00_22140; acyl-CoA dehydrogenase: LJ00_00515, LJ00_02630, LJ00_03310, LJ00_10320, LJ00_10370, LJ00_14315, LJ00_16885, LJ00_20210, LJ00_23870, LJ00_23900, LJ00_23920, LJ00_27140.
(26) Crotonoyl-CoA <=> (S)-3-Hydroxybutanoyl-CoA. (S)-3-Hydroxybutanoyl-CoA <=> Crotonoyl-CoA + H2O (R03026, EC 4.2.1.17). Catalysed by enoyl-CoA hydratase: LJ00_05205, LJ00_11575, LJ00_15610, LJ00_23285, LJ00_26095; 3-hydroxyacyl-CoA dehydrogenase / enoyl-CoA hydratase / 3-hydroxybutyryl-CoA epimerase: LJ00_28285.
(27) (S)-3-Hydroxybutanoyl-CoA <=> Acetoacetyl-CoA. (S)-3-Hydroxybutanoyl-CoA + NAD+ <=> Acetoacetyl-CoA + NADH + H+ (R01975, EC 1.1.1.35). Catalysed by 3-hydroxyacyl-CoA dehydrogenase / enoyl-CoA hydratase / 3-hydroxybutyryl-CoA epimerase: LJ00_28285.
(28) Acetoacetyl-CoA <=> Acetyl-CoA. 2 Acetyl-CoA <=> CoA + Acetoacetyl-CoA (R00238, EC 2.3.1.16, 2.3.1.9). Catalysed by acetyl-CoA C-acetyltransferase: LJ00_01865, LJ00_09465, LJ00_10990, LJ00_11070, LJ00_11130, LJ00_17945, LJ00_24330, LJ00_26075, LJ00_27295, LJ00_27730, LJ00_28290, LJ00_29290, LJ00_29645, LJ00_29705; acetyl-CoA acyltransferase: LJ00_14990, LJ00_23905, LJ00_25715, LJ00_29645, LJ00_29705.

[Further reactions]
* Hexadecanoic acid <=> Palmitoyl-CoA. ATP + Hexadecanoic acid + CoA <=> AMP + Palmitoyl-CoA + Diphosphate (R01280, EC 6.2.1.3). Catalysed by long-chain-fatty-acid---CoA ligase: LJ00_21085.
* (S)-3-Hydroxybutanoyl-CoA <=> (R)-3-Hydroxybutanoyl-CoA (R03276, EC 5.1.2.3). Catalysed by 3-hydroxyacyl-CoA dehydrogenase / enoyl-CoA hydratase / 3-hydroxybutyryl-CoA epimerase: LJ00_28285.
* Acyl-carrier protein + Long-chain fatty acid <=> Long-chain acyl-[acyl-carrier protein]. ATP + Long-chain fatty acid + Acyl-carrier protein <=> AMP + Diphosphate + Long-chain acyl-[acyl-carrier protein] (R01406, EC 6.2.1.20). Catalysed by long-chain-fatty-acid--[acyl-carrier-protein] ligase: LJ00_10615.
* Glutaryl-CoA => Crotonoyl-CoA. Glutaryl-CoA + FAD <=> FADH2 + Crotonoyl-CoA + CO2 (R02487, EC 1.3.8.6). Catalysed by glutaryl-CoA dehydrogenase: LJ00_12275, LJ00_26045, LJ00_33045.
* Primary alcohol <=> Aldehyde. Primary alcohol + NAD+ <=> Aldehyde + NADH + H+ (R00623, EC 1.1.1.1). Catalysed by S-(hydroxymethyl)glutathione dehydrogenase / alcohol dehydrogenase: LJ00_01090, LJ00_29010; acetaldehyde dehydrogenase / alcohol dehydrogenase: LJ00_01385; alcohol dehydrogenase, propanol-preferring: LJ00_10205, LJ00_17975, LJ00_19460, LJ00_33765.
* Aldehyde <=> Fatty acid. Aldehyde + NAD+ + H2O <=> Fatty acid + NADH + H+ (R00631, EC 1.2.1.3). Catalysed by aldehyde dehydrogenase (NAD+): LJ00_01550, LJ00_01635, LJ00_02255, LJ00_11140, LJ00_12700, LJ00_14330, LJ00_16855, LJ00_23735, LJ00_28975.
* Fatty acid => omega-Hydroxy fatty acid. Fatty acid + Oxygen + 2 Reduced rubredoxin + 2 H+ <=> omega-Hydroxy fatty acid + 2 Oxidized rubredoxin + H2O (R01347, EC 1.14.15.3). Catalysed by alkane 1-monooxygenase: LJ00_09170.
* Oxidized rubredoxin => Reduced rubredoxin. 2 Reduced rubredoxin + NAD+ + H+ <=> 2 Oxidized rubredoxin + NADH (R02000, EC 1.18.1.3). Catalysed by 3-phenylpropionate/trans-cinnamate dioxygenase ferredoxin reductase component: LJ00_07295, LJ00_17885.
* Reduced rubredoxin + Alkane => Primary alcohol + Oxidized rubredoxin. Alkane + 2 Reduced rubredoxin + Oxygen + 2 H+ <=> 2 Oxidized rubredoxin + Primary alcohol + H2O (R02281, EC 1.14.15.3). Catalysed by alkane 1-monooxygenase: LJ00_09170.

[Modules complete in this genome]
* beta-Oxidation, acyl-CoA synthesis (M00086)
* beta-Oxidation (M00087)
